# OSMR
Organism: Canis lupus familiaris

Ligands in cell-cell communication lists:
- IL31: listed by ConnectomeDB2025; inferred from the human pair; PMID 15184896
- OSM: listed by ConnectomeDB2025; inferred from the human pair; PMID 10997905, 8999038